Organism: Shewanella denitrificans OS217. Proteins placed by automatic annotation (unreviewed entries).

Sub-pathway: adenosylcobalamin from cob(II)yrinate a,c-diamide
Step 2 of 7: corrinoid adenosyltransferase (EC 2.5.1.17). Genes: Sden_1119 (Q12Q69)
  2 cob(II)alamin + reduced [electron-transfer flavoprotein] + 2 ATP = 2 adenosylcob(III)alamin + 2 triphosphate + oxidized [electron-transfer flavoprotein] + 3 H(+) [RHEA:28671]
  2 cob(II)yrinate a,c diamide + reduced [electron-transfer flavoprotein] + 2 ATP = 2 adenosylcob(III)yrinate a,c-diamide + 2 triphosphate + oxidized [electron-transfer flavoprotein] + 3 H(+) [RHEA:11528]

Not placed at a step:
Other members. Genes: Sden_2802 (Q12KE5)

Pathway: adenosylcobalamin biosynthesis (cofactor biosynthesis) in Shewanella denitrificans OS217.
